A KEGG organism pathway
Organism: Salegentibacter sp. T436 (Prokaryotes > Bacteria > Bacteroidota > Salegentibacter)
Derived from the reference map by orthology, which does not show that the pathway is active here.
Only part of this genome's gene assignments is listed here.

Reaction sequence 1
Step 1: Pyruvate => (S)-2-Acetolactate. (S)-2-Acetolactate + CO2 <=> 2 Pyruvate (R00226, EC 2.2.1.6). Catalysed by acetolactate synthase I/II/III large subunit: AO058_10245; acetolactate synthase I/III small subunit: AO058_10250.
Step 2: (S)-2-Acetolactate <=> 3-Hydroxy-3-methyl-2-oxobutanoic acid (R05071, EC 1.1.1.86). Catalysed by ketol-acid reductoisomerase: AO058_10255.
Step 3: 3-Hydroxy-3-methyl-2-oxobutanoic acid <=> (R)-2,3-Dihydroxy-3-methylbutanoate. (R)-2,3-Dihydroxy-3-methylbutanoate + NADP+ <=> 3-Hydroxy-3-methyl-2-oxobutanoic acid + NADPH + H+ (R04440, EC 1.1.1.86). Catalysed by ketol-acid reductoisomerase: AO058_10255.
Alternative to steps 2-3: (S)-2-Acetolactate => (R)-2,3-Dihydroxy-3-methylbutanoate. (R)-2,3-Dihydroxy-3-methylbutanoate + NADP+ <=> (S)-2-Acetolactate + NADPH + H+ (R04439, EC 1.1.1.86). Catalysed by ketol-acid reductoisomerase: AO058_10255.
Step 4: (R)-2,3-Dihydroxy-3-methylbutanoate => 3-Methyl-2-oxobutanoic acid. (R)-2,3-Dihydroxy-3-methylbutanoate <=> 3-Methyl-2-oxobutanoic acid + H2O (R04441, EC 4.2.1.9). Catalysed by dihydroxy-acid dehydratase: AO058_10240.
Step 5: 3-Methyl-2-oxobutanoic acid => L-Valine. L-Valine + 2-Oxoglutarate <=> 3-Methyl-2-oxobutanoic acid + L-Glutamate (R01214, EC 2.6.1.42). Catalysed by branched-chain amino acid aminotransferase: AO058_09085, AO058_13220.
Step 6: New starting compound: 2-Oxobutanoate => (S)-2-Aceto-2-hydroxybutanoate. Pyruvate + 2-Oxobutanoate <=> (S)-2-Aceto-2-hydroxybutanoate + CO2 (R08648, EC 2.2.1.6). Catalysed by acetolactate synthase I/II/III large subunit: AO058_10245; acetolactate synthase I/III small subunit: AO058_10250.
Step 7: (S)-2-Aceto-2-hydroxybutanoate <=> (R)-3-Hydroxy-3-methyl-2-oxopentanoate (R05069, EC 1.1.1.86). Catalysed by ketol-acid reductoisomerase: AO058_10255.
Step 8: (R)-3-Hydroxy-3-methyl-2-oxopentanoate <=> (R)-2,3-Dihydroxy-3-methylpentanoate. (R)-2,3-Dihydroxy-3-methylpentanoate + NADP+ <=> (R)-3-Hydroxy-3-methyl-2-oxopentanoate + NADPH + H+ (R05068, EC 1.1.1.86). Catalysed by ketol-acid reductoisomerase: AO058_10255.
Step 9: (R)-2,3-Dihydroxy-3-methylpentanoate => (S)-3-Methyl-2-oxopentanoic acid. (R)-2,3-Dihydroxy-3-methylpentanoate <=> (S)-3-Methyl-2-oxopentanoic acid + H2O (R05070, EC 4.2.1.9). Catalysed by dihydroxy-acid dehydratase: AO058_10240.
Step 10: (S)-3-Methyl-2-oxopentanoic acid => L-Isoleucine. L-Isoleucine + 2-Oxoglutarate <=> (S)-3-Methyl-2-oxopentanoic acid + L-Glutamate (R02199, EC 2.6.1.42). Catalysed by branched-chain amino acid aminotransferase: AO058_09085, AO058_13220.

Reaction sequence 2 (genes listed for only part of it)
Step 1: Pyruvate => (R)-2-Methylmalate. Reaction R07399.
Step 2: (R)-2-Methylmalate => 2-Methylmaleate. (R)-2-Methylmalate <=> 2-Methylmaleate + H2O (R03896, EC 4.2.1.35). Catalysed by 3-isopropylmalate/(R)-2-methylmalate dehydratase large subunit: AO058_10320; 3-isopropylmalate/(R)-2-methylmalate dehydratase small subunit: AO058_10315.
Step 3: 2-Methylmaleate => D-erythro-3-Methylmalate. 2-Methylmaleate + H2O <=> D-erythro-3-Methylmalate (R03898, EC 4.2.1.35). Catalysed by 3-isopropylmalate/(R)-2-methylmalate dehydratase large subunit: AO058_10320; 3-isopropylmalate/(R)-2-methylmalate dehydratase small subunit: AO058_10315.
Step 4: D-erythro-3-Methylmalate => 2-Oxobutanoate. 2-Oxobutanoate + CO2 + NADH + H+ <=> D-erythro-3-Methylmalate + NAD+ (R00994, EC 1.1.1.85). Catalysed by 3-isopropylmalate dehydrogenase: AO058_10310.

Reaction sequence 3 (genes listed for only part of it)
Step 1: 3-Methyl-2-oxobutanoic acid + Acetyl-CoA => alpha-Isopropylmalate. Reaction R01213.
Step 2: alpha-Isopropylmalate <=> (2R,3S)-3-Isopropylmalate. alpha-Isopropylmalate <=> 2-Isopropylmaleate + H2O (R03968, EC 4.2.1.33). Catalysed by 3-isopropylmalate/(R)-2-methylmalate dehydratase large subunit: AO058_10320; 3-isopropylmalate/(R)-2-methylmalate dehydratase small subunit: AO058_10315. Then: (2R,3S)-3-Isopropylmalate <=> 2-Isopropylmaleate + H2O (R04001, EC 4.2.1.33). Catalysed by 3-isopropylmalate/(R)-2-methylmalate dehydratase large subunit: AO058_10320; 3-isopropylmalate/(R)-2-methylmalate dehydratase small subunit: AO058_10315.
Step 3: (2R,3S)-3-Isopropylmalate => 4-Methyl-2-oxopentanoate. (2R,3S)-3-Isopropylmalate + NAD+ <=> (2S)-2-Isopropyl-3-oxosuccinate + NADH + H+ (R04426, EC 1.1.1.85). Catalysed by 3-isopropylmalate dehydrogenase: AO058_10310. Then: 4-Methyl-2-oxopentanoate + CO2 <=> (2S)-2-Isopropyl-3-oxosuccinate (R01652). Non-enzymatic.

Further reactions
L-Threonine => 2-Oxobutanoate. L-Threonine <=> 2-Oxobutanoate + Ammonia (R00996, EC 4.3.1.19). Catalysed by threonine dehydratase: AO058_10260.
3-Methyl-2-oxobutanoic acid => L-Valine. L-Valine + H2O + NAD+ <=> 3-Methyl-2-oxobutanoic acid + Ammonia + NADH + H+ (R01434, EC 1.4.1.9). Catalysed by leucine dehydrogenase: AO058_16875.
(S)-3-Methyl-2-oxopentanoic acid => L-Isoleucine. L-Isoleucine + NAD+ + H2O <=> (S)-3-Methyl-2-oxopentanoic acid + Ammonia + NADH + H+ (R02196, EC 1.4.1.9). Catalysed by leucine dehydrogenase: AO058_16875.
L-Leucine <=> 4-Methyl-2-oxopentanoate. L-Leucine + H2O + NAD+ <=> 4-Methyl-2-oxopentanoate + Ammonia + NADH + H+ (R01088, EC 1.4.1.9). Catalysed by leucine dehydrogenase: AO058_16875.
L-Leucine <=> 4-Methyl-2-oxopentanoate. L-Leucine + 2-Oxoglutarate <=> 4-Methyl-2-oxopentanoate + L-Glutamate (R01090, EC 2.6.1.42). Catalysed by branched-chain amino acid aminotransferase: AO058_09085, AO058_13220.

Name of this pathway: Valine, leucine and isoleucine biosynthesis - Salegentibacter sp. T436
KEGG pathway salt00290
Class: Metabolism > Amino acid metabolism

Modules complete in this genome
Valine/isoleucine biosynthesis, pyruvate => valine / 2-oxobutanoate => isoleucine (M00019)
Isoleucine biosynthesis, threonine => 2-oxobutanoate => isoleucine (M00570)
